L-leucine degradation I

Organism: Oryza punctata
Source: OpunctataCyc enzyme list, placed on PMN pathways by enzyme name (computationally predicted pathway/genome database)

Identifier: LEU-DEG2-PWY
Pathway class: L-leucine Degradation
Evidence in the reference record: computational

Summary (from the reference record of this pathway):
In plants the branched-chain amino acids, leucine, isoleucine and valine, can be broken down. The end products of the catabolic pathways, acetyl-CoA, propionyl-CoA and acetoacetate, enter the TCA cycle to generate energy. The branched-chain amino acids promote their own degradations, but only during seed germination, senescence, or under sugar starvation. It suggests the degradation pathways provide alternative carbon sources for the plant during severe conditions. In addition, the branched-chain amino acids and their derived alpha-keto acids are cytotoxic. Thus the degradation pathways may be an important detoxification mechanism to prevent their build-up. Degradation of the three branched-chain amino acids shares the same enzymes for the initial steps. All the Arabidopsis enzymes for leucine degradation have been detected in mitochondria [PMID 14764908], suggesting a mitochondrial location of the pathway. A few later step enzymes for isoleucine and valine degradation were not detected in this organelle. Rather, they were found in peroxisomes. It is possible that the degradation of isoleucine and valine spans mitochondria and peroxisomes in Arabidopsis [PMID 14764908]. In some other plants including mung bean and sunflower, isolated peroxisomes can convert labeled branched-chain amino acids to propionyl- and acetyl-CoAs. It indicates peroxisomes could be the sole location of branched-chain amino acid degradation pathways in certain species [PMID 16666252, 16667190].

Steps:
1. L-leucine + 2-oxoglutarate <=> L-glutamate + 4-methyl-2-oxopentanoate (EC 2.6.1.6, 2.6.1.42; BRANCHED-CHAINAMINOTRANSFERLEU-RXN)
   enzyme: leucine transaminase, encoded by OPUNC02G09640, OPUNC10G16040, OPUNC03G00370, OPUNC03G09030, OPUNC03G17240, OPUNC04G19140
2. 4-methyl-2-oxopentanoate + coenzyme A + NAD+ => isovaleryl-CoA + CO2 + NADH (EC 1.2.1.25; 2KETO-4METHYL-PENTANOATE-DEHYDROG-RXN)
   no enzyme is linked to this step in the database
3. isovaleryl-CoA + an oxidized electron-transfer flavoprotein + H+ => 3-methylcrotonyl-CoA + a reduced electron-transfer flavoprotein (EC 1.3.8.4; RXN0-2301)
   enzyme: isovaleryl-CoA dehydrogenase, encoded by OPUNC05G01950
4. 3-methylcrotonyl-CoA + hydrogen carbonate + ATP => 3-methylglutaconyl-CoA + ADP + phosphate + H+ (EC 6.4.1.4; METHYLCROTONYL-COA-CARBOXYLASE-RXN)
   enzyme: 3-methylcrotonyl-CoA carboxylase, encoded by OPUNC12G16520
5. H2O + 3-methylglutaconyl-CoA => (S)-3-hydroxy-3-methylglutaryl-CoA (EC 4.2.1.18; METHYLGLUTACONYL-COA-HYDRATASE-RXN)
   enzyme: methylglutaconyl-CoA hydratase, encoded by OPUNC02G24020
6. (S)-3-hydroxy-3-methylglutaryl-CoA => acetoacetate + acetyl-CoA (EC 4.1.3.4; HYDROXYMETHYLGLUTARYL-COA-LYASE-RXN)
   enzyme: hydroxymethylglutaryl-CoA lyase, encoded by OPUNC11G02100, OPUNC12G02020, OPUNC01G10550

Genes (12): OPUNC02G09640, OPUNC10G16040, OPUNC03G00370, OPUNC03G09030, OPUNC03G17240, OPUNC04G19140, OPUNC05G01950, OPUNC12G16520, OPUNC02G24020, OPUNC11G02100, OPUNC12G02020, OPUNC01G10550
